N(7)-methylguanine-tRNA biosynthesis in Gossypium raimondii

Class: tRNA modification. Proteins placed by automatic annotation (unreviewed entries).

Member: tRNA (guanine(46)-N(7))-methyltransferase (EC 2.1.1.33). Genes: B456_006G077600 (A0A0D2STQ0)
  guanosine(46) in tRNA + S-adenosyl-L-methionine = N(7)-methylguanosine(46) in tRNA + S-adenosyl-L-homocysteine [RHEA:42708]
Other members. Genes: B456_008G003800 (A0A0D2SSD3)
